Organism: Lentibacillus halodurans. Proteins placed by automatic annotation (unreviewed entries).

Sub-pathway: glutaryl-CoA from L-lysine
Step 6 of 6: dihydrolipoyllysine-residue succinyltransferase (EC 2.3.1.61). Genes: SAMN04488072_10212 (A0A1I0VY24)
  N(6)-[(R)-dihydrolipoyl]-L-lysyl-[protein] + succinyl-CoA = N(6)-[(R)-S(8)-succinyldihydrolipoyl]-L-lysyl-[protein] + CoA [RHEA:15213]

Pathway: L-lysine degradation via saccharopine pathway (amino-acid degradation) in Lentibacillus halodurans.
